MAPK signaling pathway - fly - Girardinichthys multiradiatus (darkedged splitfin)
KEGG pathway gmu04013
Organism: Girardinichthys multiradiatus (darkedged splitfin) (Eukaryotes > Animals > Fishes > other Teleostei)
The steps and any description are KEGG's general ones. This genome's genes are matched to them by orthology.
Class: Environmental Information Processing > Signal transduction

## Interactions and regulation (reference wiring, genes placed by orthology)
  Key: -> activation, -| inhibition, => induced expression, =| repressed expression, --- binding, -+- dissociation, ..> indirect effect, -/- lost interaction, ... state change.
  egfra/124858134 [EGFR] -> shc1
  shc1 -> sos2/124868143 [SOS]
  sos2/124868143 [SOS] -> kras/124863530 [KRAS]/124864335 [KRAS]
  kras/124863530 [KRAS]/124864335 [KRAS] -> braf
  braf --- ywhaqb group (ywhaqb, ywhaba, 124866253 [YWHAB_Q_Z], 124867417 [YWHAB_Q_Z], 124879492 [YWHAB_Q_Z])
  braf phosphorylates map2k1
  map2k1 phosphorylates mapk1/124863274 [ERK]/124864295 [ERK]
  mapk1/124863274 [ERK]/124864295 [ERK] -| cicb/cica; tle3b group (tle3b, tle2b, tle2a, tle3a, 124878375 [GRO], 124878585 [GRO]); etv7/etv6 (phosphorylation)
  mapk1/124863274 [ERK]/124864295 [ERK] phosphorylates ets1
  tle3b group =| nr2e1
  cicb/cica =| nr2e1
  rasa1a -| kras/124863530 [KRAS]/124864335 [KRAS]
  ptpn11b/ptpn11a -> 124863357 [GRB2]/124863971 [GRB2]
  124863357 [GRB2]/124863971 [GRB2] -> sos2/124868143 [SOS]
  spry2 -| 124863357 [GRB2]/124863971 [GRB2]
  spry2 -> rasa3
  rasa3 -| kras/124863530 [KRAS]/124864335 [KRAS]
  ppp2cab/124860616 [PPP2C]/124877743 [PPP2C] dephosphorylates ksr2 and braf
  ksr2 --- ywhaqb group
  cnksr2a/si:ch211-26b3.4/124876835 [CNKSR2] -> braf
  cnksr2a/si:ch211-26b3.4/124876835 [CNKSR2] --- samd10a/samd10b/samd12
  ipo7 -> mapk1/124863274 [ERK]/124864295 [ERK]
  xpo1b/xpo1a -| etv7/etv6
  siah1 --- tbl1xr1b/tbl1x/tbl1xr1a
  siah1 -> ube2d2 group (ube2d2, ube2d4, 124855193 [UBE2D], 124859678 [UBE2D], 124860292 [UBE2D])
  frk phosphorylates dok2
  src/124856497 [SRC] phosphorylates dok2
  tec phosphorylates dok2
  rreb1a -| june/jun/124870122 [JUN]
  june/jun/124870122 [JUN] => bmp4; pfn1/124869698 [PFN]/124873328 [PFN]; dusp10
  dusp10 -| mapk8a group (mapk8a, mapk9, mapk10, mapk8b) (dephosphorylation)
  mapk8a group phosphorylates june/jun/124870122 [JUN]
  mapk8a group -| etv7/etv6 (phosphorylation)
  etv7/etv6 =| bmp4; pfn1/124869698 [PFN]/124873328 [PFN]; dusp10
  124863148 [RAC1] group (124863148 [RAC1], 124864617 [RAC1], 124874627 [RAC1], 124875407 [RAC1]) -> tnika/tnikb; map3k9
  tnika/tnikb phosphorylates map3k9 and map3k7/124855438 [MAP3K7]
  tnika/tnikb --- traf6
  traf6 --- map3k7/124855438 [MAP3K7]
  map3k7/124855438 [MAP3K7] phosphorylates map2k7 and map2k4b/124862979 [MAP2K4]/124864757 [MAP2K4]
  map2k4b/124862979 [MAP2K4]/124864757 [MAP2K4] phosphorylates mapk8a group
  map2k7 phosphorylates mapk8a group
  map3k9 phosphorylates map2k7
  ppm1ba/ppm1bb -| map3k9; map3k7/124855438 [MAP3K7] (dephosphorylation)
  cyld2 group (cyld2, cyld, cyldl, cyld3) -> traf6
  tab2 --- traf6; map3k7/124855438 [MAP3K7]
  bmp4 -> bmpr1bb/bmpr1ba
  bmpr1bb/bmpr1ba ..> mapk14b group (mapk14b, mapk12a, mapk14a, mapk13, mapk11, zgc:171775, 124882732 [P38])
  mapk14b group phosphorylates atf2 and mef2aa
  mapk14b group => tbx2b/124876090 [TBX2] (indirect effect)
  atf2 => duox
  mef2aa => sod2

## Genes
  ets1 (124884327): C-ets-1 [K02678]
  sos2 (124855236): son of sevenless homolog 2 [K03099]
  124868143: son of sevenless [K03099]
  traf6 (124866796): TNF receptor-associated factor 6 isoform X1 [K03175; EC 2.3.2.27]
  etv7 (124865641): ETS translocation variant 6/7 [K03211]
  etv6 (124883057): ETS translocation variant 6/7 [K03211]
  rasa1a (124877788): ras GTPase-activating protein 1 [K04352]
  124858134: melanoma receptor tyrosine-protein kinase-like isoform X1 [K04361; EC 2.7.10.1]
  egfra (124869445): epidermal growth factor receptor [K04361; EC 2.7.10.1]
  124863357: growth factor receptor-bound protein 2 [K04364]
  124863971: growth factor receptor-bound protein 2 [K04364]
  braf (124883025): serine/threonine-protein kinase B-raf isoform X1 [K04365; EC 2.7.11.1]
  map2k1 (124856513): dual specificity mitogen-activated protein kinase kinase 1 [K04368; EC 2.7.12.2]
  124863274: mitogen-activated protein kinase 1-like [K04371; EC 2.7.11.24]
  124864295: mitogen-activated protein kinase 1-like [K04371; EC 2.7.11.24]
  mapk1 (124877799): mitogen-activated protein kinase 1 [K04371; EC 2.7.11.24]
  124860616: serine/threonine-protein phosphatase 2A catalytic subunit beta isoform-like [K04382; EC 3.1.3.16]
  ppp2cab (124876348): serine/threonine-protein phosphatase 2A catalytic subunit alpha isoform [K04382; EC 3.1.3.16]
  124877743: serine/threonine-protein phosphatase 2A catalytic subunit beta isoform [K04382; EC 3.1.3.16]
  124863148: ras-related C3 botulinum toxin substrate 1 [K04392]
  124864617: ras-related C3 botulinum toxin substrate 1-like [K04392]
  124874627: ras-related C3 botulinum toxin substrate 1-like [K04392]
  124875407: ras-related C3 botulinum toxin substrate 1-like [K04392]
  tab2 (124881924): TGF-beta-activated kinase 1 and MAP3K7-binding protein 2 isoform X1 [K04404]
  map3k9 (124855259): mitogen-activated protein kinase kinase kinase 9 isoform X1 [K04417; EC 2.7.11.25]
  si:ch211-1i11.3 (124862290): mitogen-activated protein kinase kinase kinase 5 [K04426; EC 2.7.11.25]
  map3k5 (124882075): mitogen-activated protein kinase kinase kinase 5 [K04426; EC 2.7.11.25]
  124855438: mitogen-activated protein kinase kinase kinase 7-like isoform X1 [K04427; EC 2.7.11.25]
  map3k7 (124881860): mitogen-activated protein kinase kinase kinase 7 isoform X1 [K04427; EC 2.7.11.25]
  map3k4 (124859256): mitogen-activated protein kinase kinase kinase 4 isoform X1 [K04428; EC 2.7.11.25]
  124862979: dual specificity mitogen-activated protein kinase kinase 4-like isoform X1 [K04430; EC 2.7.12.2]
  124864757: dual specificity mitogen-activated protein kinase kinase 4-like isoform X1 [K04430; EC 2.7.12.2]
  map2k4b (124875573): dual specificity mitogen-activated protein kinase kinase 4b isoform X1 [K04430; EC 2.7.12.2]
  map2k7 (124868478): dual specificity mitogen-activated protein kinase kinase 7 isoform X1 [K04431; EC 2.7.12.2]
  mapk8a (124859135): mitogen-activated protein kinase 8 [K04440; EC 2.7.11.24]
  mapk9 (124860150): mitogen-activated protein kinase 9 isoform X1 [K04440; EC 2.7.11.24]
  mapk10 (124872468): mitogen-activated protein kinase 10 isoform X1 [K04440; EC 2.7.11.24]
  mapk8b (124875307): mitogen-activated protein kinase 8 isoform X1 [K04440; EC 2.7.11.24]
  mapk14b (124857113): mitogen-activated protein kinase 14B isoform X1 [K04441; EC 2.7.11.24]
  mapk12a (124858438): mitogen-activated protein kinase 12 isoform X1 [K04441; EC 2.7.11.24]
  mapk14a (124868188): mitogen-activated protein kinase 14A [K04441; EC 2.7.11.24]
  zgc:171775 (124871744): STKc_p38 domain-containing protein [K04441; EC 2.7.11.24]
  mapk13 (124872081): mitogen-activated protein kinase 13 [K04441; EC 2.7.11.24]
  124882732: mitogen-activated protein kinase 12-like [K04441; EC 2.7.11.24]
  mapk11 (124882947): mitogen-activated protein kinase 11 isoform X1 [K04441; EC 2.7.11.24]
  124870122: transcription factor AP-1 [K04448]
  june (124873148): junE proto-oncogene, AP-1 transcription factor subunit [K04448]
  jun (124873314): transcription factor AP-1 [K04448]
  atf2 (124871553): cyclic AMP-dependent transcription factor ATF-2 isoform X1 [K04450]
  ppm1ba (124859043): protein phosphatase 1B isoform X1 [K04461; EC 3.1.3.16]
  ppm1bb (124875125): protein phosphatase 1bb isoform X1 [K04461; EC 3.1.3.16]
  tle3b (124866908): groucho [K04497]
  tle2b (124873392): groucho [K04497]
  tle2a (124873860): groucho [K04497]
  124878375: groucho [K04497]
  124878585: groucho [K04497]
  tle3a (124883255): groucho [K04497]
  siah1 (124877778): E3 ubiquitin-protein ligase Siah1 isoform X1 [K04506; EC 2.3.2.27]
  tbl1xr1b (124870407): transducin (beta)-like 1 [K04508]
  tbl1x (124871578): transducin (beta)-like 1 [K04508]
  tbl1xr1a (124873705): transducin (beta)-like 1 [K04508]
  sod2 (124881607): superoxide dismutase [Mn], mitochondrial [K04564; EC 1.15.1.1]
  bmp4 (124855391): bone morphogenetic protein 4 [K04662]
  124856497: proto-oncogene tyrosine-protein kinase Src-like isoform X1 [K05704; EC 2.7.10.2]
  src (124870123): proto-oncogene tyrosine-protein kinase Src isoform X1 [K05704; EC 2.7.10.2]
  124869698: profilin-2-like isoform X1 [K05759]
  124873328: profilin-2-like isoform X1 [K05759]
  pfn1 (124880224): profilin-1 [K05759]
  shc1 (124865598): SHC-transforming protein 1 isoform X1 [K06279]
  124855193: ubiquitin-conjugating enzyme E2 D2-like isoform X1 [K06689; EC 2.3.2.23]
  124859678: ubiquitin-conjugating enzyme E2 D4-like [K06689; EC 2.3.2.23]
  124860292: ubiquitin-conjugating enzyme E2 2-like isoform X1 [K06689; EC 2.3.2.23]
  ube2d2 (124860417): ubiquitin-conjugating enzyme E2 D2 [K06689; EC 2.3.2.23]
  ube2d4 (124878100): ubiquitin-conjugating enzyme E2 D4 [K06689; EC 2.3.2.23]
  ptpn11b (124866921): tyrosine-protein phosphatase non-receptor type 11b [K07293; EC 3.1.3.48]
  ptpn11a (124872082): tyrosine-protein phosphatase non-receptor type 11 isoform X1 [K07293; EC 3.1.3.48]
  tec (124880833): tyrosine-protein kinase Tec [K07364; EC 2.7.10.2]
  124863530: GTPase KRas-like isoform X1 [K07827]
  124864335: GTPase KRas-like isoform X1 [K07827]
  kras (124879131): GTPase KRas isoform X1 [K07827]
  nr2e1 (124882056): nuclear receptor subfamily 2 group E member 1 [K08545]
  cyld2 (124856370): ubiquitin carboxyl-terminal hydrolase CYLD isoform X1 [K08601; EC 3.4.19.12]
  cyld (124866996): ubiquitin carboxyl-terminal hydrolase CYLD [K08601; EC 3.4.19.12]
  cyldl (124874548): ubiquitin carboxyl-terminal hydrolase CYLD [K08601; EC 3.4.19.12]
  cyld3 (124880668): LOW QUALITY PROTEIN: ubiquitin carboxyl-terminal hydrolase CYLD [K08601; EC 3.4.19.12]
  tnika (124855280): TRAF2 and NCK interacting kinase a isoform X1 [K08840; EC 2.7.11.1]
  tnikb (124858130): TRAF2 and NCK interacting kinase b isoform X1 [K08840; EC 2.7.11.1]
  frk (124882373): tyrosine-protein kinase SRK2 [K08892; EC 2.7.10.2]
  mef2aa (124884037): myocyte enhancer factor 2aa [K09260]
  124876090: T-box protein 2 [K10176]
  tbx2b (124883836): T-box protein 2 [K10176]
  rasa3 (124867049): Ras GTPase-activating protein 3 [K12380]
  duox (124882361): dual oxidase 2 [K13411; EC 1.6.3.1, 1.11.1.-]
  bmpr1bb (124873081): bone morphogenetic protein receptor, type IBb isoform X1 [K13578; EC 2.7.11.30]
  bmpr1ba (124877955): bone morphogenetic protein receptor type-1B [K13578; EC 2.7.11.30]
  xpo1b (124859104): exportin-1 [K14290]
  xpo1a (124868254): exportin-1 [K14290]
  ywhaqb (124855830): tyrosine 3-monooxygenase/tryptophan 5-monooxygenase activation protein, theta polypeptide b [K16197]
  ywhaba (124856644): 14-3-3 protein beta/alpha-A [K16197]
  124866253: 14-3-3 protein zeta/delta-like [K16197]
  124867417: 14-3-3 protein beta/alpha-1 [K16197]
  124879492: 14-3-3 protein zeta/delta-like [K16197]
  spry2 (124861228): protein sprouty homolog 2 [K17383]
  cnksr2a (124858520): connector enhancer of kinase suppressor of Ras 2 [K17536]
  si:ch211-26b3.4 (124860478): connector enhancer of kinase suppressor of Ras 2 [K17536]
  124876835: connector enhancer of kinase suppressor of Ras 2 [K17536]
  ksr2 (124878269): kinase suppressor of Ras 2 isoform X1 [K18529; EC 2.7.11.1]
  rreb1a (124857814): ras-responsive element-binding protein 1 [K20210]
  dusp10 (124882247): dual specificity protein phosphatase 10 [K20216; EC 3.1.3.16, 3.1.3.48]
  ipo7 (124867317): importin-7 [K20223]
  cicb (124865904): capicua transcriptional repressor [K20225]
  cica (124879054): capicua transcriptional repressor [K20225]
  dok2 (124878486): docking protein 2 [K20234]
  samd10a (124873652): sterile alpha motif domain-containing protein 10/12 [K28209]
  samd10b (124878961): sterile alpha motif domain-containing protein 10/12 [K28209]
  samd12 (124879723): sterile alpha motif domain-containing protein 10/12 [K28209]
